Organism: Gossypium hirsutum
Source: MapMan bin assignment (PLAZA 5.0)

Genes assigned to this bin (2):
- Gohir.A05G169200
- Gohir.D05G172400

MapMan bin: Protein homeostasis > protein quality control > smallHsp holdase chaperone activities > class-C-V protein
Identifier: 19.1.8.5
Parent bin: Protein homeostasis > protein quality control > smallHsp holdase chaperone activities
